# Circadian rhythm - fly - Xiphophorus hellerii (green swordtail)
KEGG pathway xhe04711
Organism: Xiphophorus hellerii (green swordtail) (Eukaryotes > Animals > Fishes > other Teleostei)
Genes are placed on KEGG's reference pathway by orthology. The organism may not use every step.
Class: Organismal Systems > Environmental adaptation

Circadian rhythm is an internal biological clock, which enables to sustain an approximately 24-hour rhythm in the absence of environmental cues. In the fruit fly Drosophila melanogaster, seven genes that contribute to the central clock function are known: period (per), timeless (tim), Clock (Clk), cycle (cyc), vrille (vri), double-time (dbt), and shaggy (sgg). The core of the circadian clock consists of molecular feedback loops where per and tim gene products (PER and TIM proteins) eventually turn off their own transcription. The CLK/CYC heterodimer activates transcription of per and tim genes, while the PER and TIM repressor proteins accumulate in the cytoplasm. After nuclear entry of PER and TIM, transcription is inhibited by direct binding of the PER/TIM heterodimer to the CLK/CYC heterodimer. This shutoff lasts until the PER and TIM proteins are degraded allowing a new round of transcription to occur.

Interactions and regulation (reference wiring, genes placed by orthology):
* Key: -> activation, -| inhibition, => induced expression, =| repressed expression, --- binding, -+- dissociation, ..> indirect effect, -/- lost interaction, ... state change.
* csnk1e/116735370 [CSNK1E] ... csnk1e/116735370 [CSNK1E]
* csnk1e/116735370 [CSNK1E] ... csnk1e/116735370 [CSNK1E]
* csnk1e/116735370 [CSNK1E] -| the complex of bmal1a/116736796 [ARNTL] + clockb/clocka

Genes:
* clockb (116719796): circadian locomoter output cycles protein kaput-like isoform X1 [K02223; EC 2.3.1.48]
* clocka (116726021): circadian locomoter output cycles protein kaput isoform X1 [K02223; EC 2.3.1.48]
* bmal1a (116735215): aryl hydrocarbon receptor nuclear translocator-like protein 1 [K02296]
* 116736796: aryl hydrocarbon receptor nuclear translocator-like protein 1 [K02296]
* gsk3ba (116722565): glycogen synthase kinase-3 beta isoform X1 [K03083; EC 2.7.11.26]
* csnk1e (116727565): casein kinase I-like [K08960; EC 2.7.11.1]
* 116735370: casein kinase I [K08960; EC 2.7.11.1]
* atxn2l (116726994): ataxin-2-like protein isoform X1 [K23625]
* atxn2 (116729747): ataxin-2 isoform X1 [K23625]
* lsm12b (116727250): protein LSM12 [K23643]
